FoF1-type ATP synthase in Ketogulonicigenium vulgare Y25

Genome GCF_000164885.1 (Alphaproteobacteria); 9 of 12 orthologous groups present.

- AtpA, FoF1-type ATP synthase, alpha subunit (COG0056; EC 7.1.2.2): EIO_RS04545 (WP_014537546.1, 512 aa)
  ATP + H2O + 4 H(+)(in) = ADP + phosphate + 5 H(+)(out)
- AtpD, FoF1-type ATP synthase, beta subunit (COG0055; EC 7.1.2.2): EIO_RS04555 (WP_013383730.1, 473 aa)
  ATP + H2O + 4 H(+)(in) = ADP + phosphate + 5 H(+)(out)
- AtpG, FoF1-type ATP synthase, gamma subunit (COG0224; EC 7.1.2.2): EIO_RS04550 (WP_013383729.1, 288 aa)
  ATP + H2O + 4 H(+)(in) = ADP + phosphate + 5 H(+)(out)
- AtpH, FoF1-type ATP synthase, delta subunit (COG0712; EC 7.1.2.2): EIO_RS04540 (WP_236953137.1, 188 aa)
  ATP + H2O + 4 H(+)(in) = ADP + phosphate + 5 H(+)(out)
- AtpC, FoF1-type ATP synthase, epsilon subunit (COG0355; EC 7.1.2.2): EIO_RS04560 (WP_013383731.1, 125 aa)
  ATP + H2O + 4 H(+)(in) = ADP + phosphate + 5 H(+)(out)
- AtpB, FoF1-type ATP synthase, membrane subunit a (COG0356; EC 7.1.2.2): EIO_RS00460 (WP_013382937.1, 247 aa)
  ATP + H2O + 4 H(+)(in) = ADP + phosphate + 5 H(+)(out)
- AtpF, FoF1-type ATP synthase, membrane subunit b or b' (COG0711; EC 7.1.2.2): EIO_RS00470 (WP_013382939.1, 169 aa), EIO_RS00475 (WP_013382940.1, 188 aa)
  ATP + H2O + 4 H(+)(in) = ADP + phosphate + 5 H(+)(out)
- AtpE, FoF1-type ATP synthase, membrane subunit c/Archaeal/vacuolar-type H+-ATPase, subunit K (COG0636; EC 7.1.2.2): EIO_RS00465 (WP_165443178.1, 80 aa)
  ATP + H2O + 4 H(+)(in) = ADP + phosphate + 5 H(+)(out)
- AtpZ, FoF1-type ATP synthase AtpZ/Atp1/AtpQ subunit, putative Ca2+/Mg2+ transporter (COG5336; EC 7.1.2.2): EIO_RS00455 (WP_013382936.1, 119 aa)
  ATP + H2O + 4 H(+)(in) = ADP + phosphate + 5 H(+)(out)
Not found in this genome: AtpI (COG3312), Atp1 (COG5756), AtpR (COG5757)
